AGORA2 Klebsiella oxytoca MGH88: Galactose metabolism
Organism: Klebsiella oxytoca MGH88
11 reactions and 14 genes.
Reactions are grouped by the subsystem they have in other AGORA2 strains.

1. galactonate dehydratase, EC 4.2.1.6
   D-Galactonate -> 2-Dehydro-3-deoxy-D-galactonate + Water  (cytoplasm)
   Genes: Klebsiella_oxytoca_MGH88__.RAST.CDS.1710

2. 2-dehydro-3-deoxygalactonokinase, EC 2.7.1.58
   2-Dehydro-3-deoxy-D-galactonate + ATP -> 2-Dehydro-3-deoxy-D-galactonate 6-phosphate + ADP + proton  (cytoplasm)
   Genes: Klebsiella_oxytoca_MGH88__.RAST.CDS.2454 or Klebsiella_oxytoca_MGH88__.RAST.CDS.1712

3. 2-dehydro-3-deoxy-6-phosphogalactonate aldolase, EC 4.1.2.21
   2-Dehydro-3-deoxy-D-galactonate 6-phosphate <-> Glyceraldehyde 3-phosphate + Pyruvate  (cytoplasm)
   Genes: Klebsiella_oxytoca_MGH88__.RAST.CDS.2455 or Klebsiella_oxytoca_MGH88__.RAST.CDS.1711

4. Tagatose-bisphosphate aldolase, EC 4.1.2.40
   D-Tagatose 1,6-biphosphate <-> Dihydroxyacetone phosphate + Glyceraldehyde 3-phosphate  (cytoplasm)
   Genes: Klebsiella_oxytoca_MGH88__.RAST.CDS.1808

5. Galactitol-1-phosphate dehydrogenase, EC 1.1.1.251
   Galactitol 1-phosphate + Nicotinamide adenine dinucleotide <-> proton + Nicotinamide adenine dinucleotide - reduced + D-Tagatose 6-phosphate  (cytoplasm)
   Genes: Klebsiella_oxytoca_MGH88__.RAST.CDS.1132

6. b-galactosidase, EC 3.2.1.23
   Water + Lactose -> D-Galactose + D-glucose  (cytoplasm)
   Genes: Klebsiella_oxytoca_MGH88__.RAST.CDS.4737 or Klebsiella_oxytoca_MGH88__.RAST.CDS.3069

7. Galactokinase, EC 2.7.1.6
   ATP + D-Galactose -> ADP + D-galactopyranose 1-phosphate + proton  (cytoplasm)
   Genes: Klebsiella_oxytoca_MGH88__.RAST.CDS.3480

8. Galactose-1-Phosphate Uridylyltransferase, EC 2.7.7.10, 2.7.7.64
   D-galactopyranose 1-phosphate + proton + UTP <-> Diphosphate + UDP-D-galactose(2-)  (cytoplasm)
   Genes: Klebsiella_oxytoca_MGH88__.RAST.CDS.3481

9. UDPglucose 4-Epimerase, EC 5.1.3.2
   UDPglucose <-> UDP-D-galactose(2-)  (cytoplasm)
   Genes: Klebsiella_oxytoca_MGH88__.RAST.CDS.3482

10. UDPglucose-Hexose-1-Phosphate Uridylyltransferase, EC 2.7.7.12
   D-galactopyranose 1-phosphate + UDPglucose <-> D-Glucose 1-phosphate + UDP-D-galactose(2-)  (cytoplasm)

11. UTP-Glucose-1-Phosphate Uridylyltransferase, EC 2.7.7.9
   D-Glucose 1-phosphate + proton + UTP <-> Diphosphate + UDPglucose  (cytoplasm)
   Genes: Klebsiella_oxytoca_MGH88__.RAST.CDS.5446 or Klebsiella_oxytoca_MGH88__.RAST.CDS.5080

Genes: Klebsiella_oxytoca_MGH88__.RAST.CDS.2454, Klebsiella_oxytoca_MGH88__.RAST.CDS.1712, Klebsiella_oxytoca_MGH88__.RAST.CDS.2455, Klebsiella_oxytoca_MGH88__.RAST.CDS.1711, Klebsiella_oxytoca_MGH88__.RAST.CDS.1710, Klebsiella_oxytoca_MGH88__.RAST.CDS.3480, Klebsiella_oxytoca_MGH88__.RAST.CDS.3481, Klebsiella_oxytoca_MGH88__.RAST.CDS.5446, Klebsiella_oxytoca_MGH88__.RAST.CDS.5080, Klebsiella_oxytoca_MGH88__.RAST.CDS.1132, Klebsiella_oxytoca_MGH88__.RAST.CDS.4737, Klebsiella_oxytoca_MGH88__.RAST.CDS.3069, Klebsiella_oxytoca_MGH88__.RAST.CDS.1808, Klebsiella_oxytoca_MGH88__.RAST.CDS.3482